Pathway: RNA polymerase - Candidatus Gullanella endobia
KEGG pathway ged03020
Organism: Candidatus Gullanella endobia (Prokaryotes > Bacteria > Enterobacteria > Gullanella)
Derived from the reference map by orthology, which does not show that the pathway is active here.
Class: Genetic Information Processing > Transcription

## Genes
  rpoB (FVIR_GE00046): DNA-directed RNA polymerase subunit beta [K03043; EC 2.7.7.6]
  rpoC (FVIR_GE00047): DNA-directed RNA polymerase subunit beta' [K03046; EC 2.7.7.6]
  rpoA (FVIR_GE00358): DNA-directed RNA polymerase subunit alpha [K03040; EC 2.7.7.6]
  rpoZ (FVIR_GE00367): DNA-directed RNA polymerase subunit omega [K03060; EC 2.7.7.6]
